Pathway: Folate transport and metabolism - Butyricimonas faecihominis
KEGG pathway bfh04981
Organism: Butyricimonas faecihominis (Prokaryotes > Bacteria > Bacteroidota > Butyricimonas)
Derived from the reference map by orthology, which does not show that the pathway is active here.
Class: Organismal Systems > Digestive system

Genes:
  F1611_01150: 5-formyltetrahydrofolate cyclo-ligase [K01934; EC 6.3.3.2]
  F1611_01205: dihydrofolate reductase [K00287; EC 1.5.1.3]
  F1611_05180: serine hydroxymethyltransferase [K00600; EC 2.1.2.1]
  F1611_01200: thymidylate synthase [K00560; EC 2.1.1.45]
  metH (F1611_05035): methionine synthase [K00548; EC 2.1.1.13]
